# Nitrogen metabolism - Mycobacterium dioxanotrophicus
KEGG pathway mdx00910
Organism: Mycobacterium dioxanotrophicus (Prokaryotes > Bacteria > Actinomycetota > Mycobacterium)
Projected from a reference pathway through KEGG orthologs, so not all of it need apply to this organism.
Class: Metabolism > Energy metabolism

[Dissimilatory nitrate reduction, nitrate => ammonia (module M00530, complete in this genome)]
1) Nitrate => Nitrite. Nitrite + Acceptor + H2O <=> Nitrate + Reduced acceptor (R00798, EC 1.7.99.-). Catalysed by nitrate reductase / nitrite oxidoreductase, alpha subunit: BTO20_08780; nitrate reductase / nitrite oxidoreductase, beta subunit: BTO20_08785; nitrate reductase gamma subunit: BTO20_08795. Alternatively: Nitrate + Hydroquinone <=> Nitrite + Quinone + H2O (R09497, EC 1.7.5.1). Catalysed by nitrate reductase / nitrite oxidoreductase, alpha subunit: BTO20_08780; nitrate reductase / nitrite oxidoreductase, beta subunit: BTO20_08785; nitrate reductase gamma subunit: BTO20_08795.
2) Nitrite => Ammonia. Ammonia + 3 NAD+ + 2 H2O <=> Nitrite + 3 NADH + 3 H+ (R00787, EC 1.7.1.15). Catalysed by nitrite reductase (NADH) large subunit: BTO20_34325; nitrite reductase (NADH) small subunit: BTO20_34320.

[Further reactions]
- Ammonia => Hydroxylamine. Ammonia + Oxygen + Ubiquinol <=> Hydroxylamine + H2O + Ubiquinone (R00148, EC 1.14.99.39). Catalysed by methane/ammonia monooxygenase subunit B: BTO20_38260; methane/ammonia monooxygenase subunit C: BTO20_38250.
- Ammonia => L-Glutamine. ATP + L-Glutamate + Ammonia <=> ADP + Orthophosphate + L-Glutamine (R00253, EC 6.3.1.2). Catalysed by glutamine synthetase: BTO20_00335, BTO20_16070, BTO20_34545, BTO20_34670, BTO20_13280, BTO20_13310, BTO20_22630, BTO20_03245.
- L-Glutamate <=> Ammonia. L-Glutamate + NAD+ + H2O <=> 2-Oxoglutarate + Ammonia + NADH + H+ (R00243, EC 1.4.1.2, 1.4.1.3). Catalysed by glutamate dehydrogenase (NAD(P)+): BTO20_32725, BTO20_33285, BTO20_02745; glutamate dehydrogenase: BTO20_11630.
- L-Glutamate <=> Ammonia. L-Glutamate + NADP+ + H2O <=> 2-Oxoglutarate + Ammonia + NADPH + H+ (R00248, EC 1.4.1.13, 1.4.1.3, 1.4.1.4). Catalysed by glutamate dehydrogenase (NAD(P)+): BTO20_32725, BTO20_33285, BTO20_02745; glutamate dehydrogenase (NADP+): BTO20_07545; glutamate synthase (NADPH) large chain: BTO20_17775, BTO20_01965; glutamate synthase (NADPH) small chain: gltD (BTO20_01970).
- L-Glutamine => L-Glutamate. 2 L-Glutamate + NADP+ <=> L-Glutamine + 2-Oxoglutarate + NADPH + H+ (R00114, EC 1.4.1.13). Catalysed by glutamate synthase (NADPH) large chain: BTO20_17775, BTO20_01965; glutamate synthase (NADPH) small chain: gltD.
- CO2 => HCO3-. HCO3- + H+ <=> CO2 + H2O (R10092, EC 4.2.1.1). Catalysed by carbonic anhydrase: BTO20_04205, BTO20_05655.
- HCO3- + Cyanate => Carbamate. Cyanate + H+ + HCO3- <=> CO2 + Carbamate (R03546, EC 4.2.1.104). Catalysed by cyanate lyase: BTO20_01985.
- 2-Nitropropane => Nitrite. Ethylnitronate + Oxygen + Reduced FMN <=> Acetaldehyde + Nitrite + FMN + H2O (R00025, EC 1.13.12.16). Catalysed by nitronate monooxygenase: BTO20_27045, BTO20_30000.
- Formamide => Ammonia + Formate. Formamide + H2O <=> Formate + Ammonia (R00524, EC 3.5.1.49). Catalysed by formamidase: BTO20_12855.

[Other genes on the map]
- BTO20_08775: MFS transporter [K02575]
- BTO20_34300: MFS transporter [K02575]
- BTO20_38255: methane monooxygenase/ammonia monooxygenase subunit A [K10944; EC 1.14.18.3]

[Modules complete in this genome]
- Dissimilatory nitrate reduction, nitrate => ammonia (M00530)
